One subsystem of Corynebacterium-Pseudopelargi (paromita98/RECONSTRUCTION-OF-GENOME-SCALE-METABOLIC-MODEL), a genome-scale metabolic model of Corynebacterium pseudopelargi: 15 reactions and 1 gene.

- Phosphate + Adenosine <-> Adenine + Ribose 1-phosphate in the cytosol. Adenosine:phosphate alpha-D-ribosyltransferase (EC 2.4.2.1), no gene assigned.
- Adenine + PRPP -> PPi + H+ + AMP in the cytosol. AMP:diphosphate phospho-D-ribosyltransferase (EC 2.4.2.7), encoded by NZ_CP033898_1_1080890_1081426.
- Phosphate + Deoxyadenosine <-> Adenine + deoxyribose-1-phosphate in the cytosol. Deoxyadenosine:orthophosphate ribosyltransferase (EC 2.4.2.1), no gene assigned.
- Phosphate + Deoxyguanosine <-> Guanine + deoxyribose-1-phosphate in the cytosol. Deoxyguanosine:orthophosphate ribosyltransferase (EC 2.4.2.1), no gene assigned.
- PRPP + Guanine -> PPi + H+ + GMP in the cytosol. GMP:diphosphate 5-phospho-alpha-D-ribosyltransferase (EC 2.4.2.7), encoded by NZ_CP033898_1_1080890_1081426.
- Phosphate + Guanosine <-> Ribose 1-phosphate + Guanine in the cytosol. guanosine:phosphate alpha-D-ribosyltransferase (EC 2.4.2.1), no gene assigned.
- Phosphate + Inosine <-> Ribose 1-phosphate + HYXN in the cytosol. inosine:phosphate alpha-D-ribosyltransferase (EC 2.4.2.1), no gene assigned.
- Phosphate + Deoxyinosine <-> HYXN + deoxyribose-1-phosphate in the cytosol. Deoxyinosine:orthophosphate ribosyltransferase (EC 2.4.2.1), no gene assigned.
- Phosphate + Deoxyuridine <-> Uracil + deoxyribose-1-phosphate in the cytosol. deoxyuridine:orthophosphate 2-deoxy-D-ribosyltransferase (EC 2.4.2.1), no gene assigned.
- Phosphate + Nebularine <-> Ribose 1-phosphate + Purine in the cytosol. purine-nucleoside:phosphate ribosyltransferase (EC 2.4.2.1), no gene assigned.
- Phosphate + N-Ribosylnicotinamide -> H+ + Ribose 1-phosphate + Nicotinamide in the cytosol. N-Ribosylnicotinamide:orthophosphate ribosyltransferase (EC 2.4.2.1), no gene assigned.
- Phosphate + Nicotinate D-ribonucleoside -> H+ + Ribose 1-phosphate + Niacin in the cytosol. Nicotinate D-ribonucleoside:orthophosphate ribosyltransferase (EC 2.4.2.1), no gene assigned.
- Phosphate + Xanthosine -> Ribose 1-phosphate + XAN in the cytosol. Xanthosine:orthophosphate ribosyltransferase (EC 2.4.2.1), no gene assigned.
- PRPP + 5-Amino-4-imidazolecarboxyamide -> PPi + H+ + AICAR in the cytosol. 1-(5'-Phosphoribosyl)-5-amino-4-imidazolecarboxamide:pyrophosphate phosphoribosyltransferase (EC 2.4.2.7), encoded by NZ_CP033898_1_1080890_1081426.
- PPi + H+ + AICAR <-> PRPP + C04051 in the cytosol. adenine phosphoribosyltransferase (EC 2.4.2.7), encoded by NZ_CP033898_1_1080890_1081426.

Subsystem: adenine and adenosine salvage I